One subsystem of EMBL GEMs Thalassobacillus devorans MSP14, a genome-scale metabolic model of Thalassobacillus devorans MSP14: 14 reactions and 18 genes.
The model file names no subsystems; reactions are grouped by the subsystem or pathway that their identifiers have in BiGG, VMH, KEGG or MetaCyc, so a group may be only a fragment of its pathway.

1. Alanyl aminopeptidase (cys-gly), EC 3.4.13.18
   Cys-Gly + H2O → L-Cysteine + Glycine  (cytosol)
   Genes: WP_028783310.1 or WP_028783571.1

2. Cysteine synthase  Thiosulfate, EC 2.5.1.47, 2.5.1.49, 4.2.99.8
   O-Acetyl-L-serine + Reduced thioredoxin + Thiosulfate ⇌ Acetate + L-Cysteine + H+ + Sulfite + Oxidized thioredoxin  (cytosol)
   Genes: WP_028781799.1

3. Cysteine Desulfhydrase, EC 4.4.1.8
   L-Cysteine + H2O → Hydrogen sulfide + Ammonium + Pyruvate  (cytosol)
   Genes: WP_028784230.1

4. Cysteine synthase, EC 2.5.1.65
   O-Acetyl-L-serine + Hydrogen sulfide → Acetate + L-Cysteine + H+  (cytosol)
   Genes: WP_028781799.1 or WP_028784237.1 or WP_028784260.1

5. Cysteine desulfurase
   L-Cysteine → L-Alanine + Sulfur  (cytosol)
   Genes: WP_028783310.1

6. Cysteine transaminase, EC 2.6.1.3
   2-Oxoglutarate + L-Cysteine ⇌ L-Glutamate + Mercaptopyruvate  (cytosol)
   Genes: WP_028784504.1

7. Cysteine synthase, EC 2.5.1.47, 2.5.1.65
   O-Acetyl-L-serine + Hydrogen sulfide → Acetate + L-Cysteine  (cytosol)
   Genes: WP_028781799.1

8. Sulfate adenyltransferase, EC 2.7.7.4
   ATP + GTP + H2O + Sulfate → Adenosine 5'-phosphosulfate + GDP + Phosphate + Diphosphate  (cytosol)
   Genes: WP_028781711.1

9. Adenylyl-sulfate kinase, EC 2.7.1.25
   Adenosine 5'-phosphosulfate + ATP → ADP + H+ + 3'-Phosphoadenylyl sulfate  (cytosol)
   Genes: WP_028783672.1 or WP_028783979.1 or WP_028784012.1

10. Phosphoadenylyl-sulfate reductase (thioredoxin), EC 1.8.4.8
   3'-Phosphoadenylyl sulfate + Reduced thioredoxin → 2 H+ + Adenosine 3',5'-bisphosphate + Sulfite + Oxidized thioredoxin  (cytosol)
   Genes: WP_028783674.1

11. 3',5'-bisphosphate nucleotidase, EC 3.1.3.7
   H2O + Adenosine 3',5'-bisphosphate → AMP + Phosphate  (cytosol)
   Genes: WP_028783978.1

12. Phosphoadenylyl-sulfate reductase (glutaredoxin), EC 1.8.4.8
   Glutaredoxin (reduced) + 3'-Phosphoadenylyl sulfate → Glutaredoxin (oxidized) + 2 H+ + Adenosine 3',5'-bisphosphate + Sulfite  (cytosol)
   Genes: WP_084315742.1

13. Serine O-acetyltransferase, EC 2.3.1.30
   Acetyl-CoA + L-Serine ⇌ O-Acetyl-L-serine + CoA  (cytosol)
   Genes: WP_028781692.1 or WP_037985793.1

14. O-acetyl-L-serine sulfhydrylase, EC 2.5.1.47
   O-Acetyl-L-serine + Thiosulfate → Acetate + S-Sulfo-L-cysteine  (cytosol)
   Genes: WP_028781799.1 or WP_028782786.1 or WP_028784856.1

Genes: WP_028783672.1, WP_028783979.1, WP_028784012.1, WP_028781799.1, WP_028783310.1, WP_028783571.1, WP_028783978.1, WP_028784230.1, WP_028784237.1, WP_028784260.1, WP_028784504.1, WP_028783674.1, WP_084315742.1, WP_028781711.1, WP_028781692.1, WP_037985793.1, WP_028782786.1, WP_028784856.1

Subsystem: Cysteine Metabolism